MapMan bin: Protein translocation > chloroplast > outer envelope insertion system
Species: Sequoiadendron giganteum
Database: MapMan bin assignment (PLAZA 5.0)
Identifier: 23.1.1
Parent bin: Protein translocation > chloroplast
Child terms with annotated genes: Protein translocation > chloroplast > outer envelope insertion system > chaperone (AKR2) (3)

Protein translocation > chloroplast > outer envelope insertion system > chaperone (AKR2) (3):
SEGI_04196, SEGI_35126, SEGI_36740
